EMBL GEMs Sediminibacterium ginsengisoli DSM 22335: 4 hydroxyphenylacetate catabolism
Organism: Sediminibacterium ginsengisoli DSM 22335
5 reactions and 3 genes.
The model file names no subsystems; reactions are grouped by the subsystem or pathway that their identifiers have in BiGG, VMH, KEGG or MetaCyc, so a group may be only a fragment of its pathway.

1. 4 hydroxyphenylacetate 3 monooxygenase FADH2, EC 1.14.14.9
   FADH2 + O2 + 4-Hydroxyphenylacetate => FAD + H2O + 3-4-Dihydroxyphenylacetate  (cytosol)

2. 3 4 dihydroxyphenylacetate 2 3 dioxygenase, EC 1.13.11.15
   O2 + 3-4-Dihydroxyphenylacetate => H+ + 2-Hydroxy-5-carboxymethylmuconate-Semialdehyde  (cytosol)
   Genes: WP_078830513.1

3. 4 carboxy 2 hydroxymuconate 6 semialdehyde dehydrogenase, EC 1.2.1.60
   H2O + NAD+ + 2-Hydroxy-5-carboxymethylmuconate-Semialdehyde => 2 H+ + NADH + 5-Carboxymethyl-2-hydroxymuconate  (cytosol)

4. 5 carboxymethyl 2 hydroxymuconate delta isomerase, EC 5.3.3.10
   5-Carboxymethyl-2-hydroxymuconate => 5-Carboxy-2-oxohept-3-enedioate  (cytosol)
   Genes: WP_078830029.1

5. 5 carboxy 2 oxohept 3 enedioate decarboxylation
   H+ + 5-Carboxy-2-oxohept-3-enedioate => CO2 + 2-Hydroxyhepta-2-4-dienedioate  (cytosol)
   Genes: WP_078830136.1